Glycogen biosynthesis in Galbitalea soli

Class: Glycan biosynthesis. Proteins placed by automatic annotation (unreviewed entries).

Member: glucose-1-phosphate adenylyltransferase (EC 2.7.7.27). Genes: glgC (G3T37_02075, A0A7C9TPB5)
  alpha-D-glucose 1-phosphate + ATP + H(+) = ADP-alpha-D-glucose + diphosphate [RHEA:12120]
Member: maltokinase (EC 2.7.1.175). Genes: G3T37_03380 (A0A7C9PLN6)
  D-maltose + ATP = alpha-maltose 1-phosphate + ADP + H(+) [RHEA:31915]
Other members. Genes: glgB (G3T37_09470, A0A7C9PNK7)
